1,4-dihydroxy-2-naphthoate biosynthesis in Mycolicibacterium tokaiense

Class: Quinol/quinone metabolism. Proteins placed by automatic annotation (unreviewed entries).

Sub-pathway: 1,4-dihydroxy-2-naphthoate from chorismate
Step 2 of 7: 2-succinyl-5-enolpyruvyl-6-hydroxy-3-cyclohexene-1-carboxylic-acid synthase (EC 2.2.1.9). Genes: menD (NCTC10821_01726, A0A378TFB3)
  isochorismate + 2-oxoglutarate + H(+) = 5-enolpyruvoyl-6-hydroxy-2-succinyl-cyclohex-3-ene-1-carboxylate + CO2 [RHEA:25593]
Step 4 of 7: o-succinylbenzoate synthase (EC 4.2.1.113). Genes: menC (NCTC10821_01730, A0A378TC69)
  (1R,6R)-6-hydroxy-2-succinyl-cyclohexa-2,4-diene-1-carboxylate = 2-succinylbenzoate + H2O [RHEA:10196]
Step 6 of 7: 1,4-dihydroxy-2-naphthoyl-CoA synthase (EC 4.1.3.36). Genes: menB_1 (NCTC10821_01738, A0A378TBM6)
  2-succinylbenzoyl-CoA + H(+) = 1,4-dihydroxy-2-naphthoyl-CoA + H2O [RHEA:26562]
